Glycolysis in Lawsonibacter asaccharolyticus OA10

Genome GCF_022453915.1 (Clostridia); 11 of 18 orthologous groups present.

- Pgi, Glucose-6-phosphate isomerase (COG0166; EC 5.3.1.9): L9O85_RS14345 (WP_108980313.1, 441 aa)
  alpha-D-glucose 6-phosphate = beta-D-fructose 6-phosphate
- PfkA, 6-phosphofructokinase, ATP- or PPi-dependent (COG0205; EC 2.7.1.11;EC 2.7.1.90): L9O85_RS07390 (WP_256181488.1, 413 aa), L9O85_RS11440 (WP_050623657.1, 334 aa)
  beta-D-fructose 6-phosphate + ATP = beta-D-fructose 1,6-bisphosphate + ADP + H(+); beta-D-fructose 6-phosphate + diphosphate = beta-D-fructose 1,6-bisphosphate + phosphate + H(+)
- RbsK, 6-phosphofructokinase, ribokinase family (COG0524; EC 2.7.1.11): L9O85_RS01340 (WP_301579279.1, 328 aa), L9O85_RS06115 (WP_050624576.1, 332 aa), L9O85_RS11490 (WP_301578658.1, 280 aa), L9O85_RS15010 (WP_050623060.1, 332 aa)
  beta-D-fructose 6-phosphate + ATP = beta-D-fructose 1,6-bisphosphate + ADP + H(+)
- Fba, Fructose bisphosphate aldolase, class II (COG0191; EC 4.1.2.13): L9O85_RS07395 (WP_050624815.1, 321 aa)
  beta-D-fructose 1,6-bisphosphate = D-glyceraldehyde 3-phosphate + dihydroxyacetone phosphate
- FbaB, Fructose bisphosphate aldolase, class IA (COG1830; EC 4.1.2.13): L9O85_RS00945 (WP_301579229.1, 293 aa), L9O85_RS15005 (WP_301579109.1, 277 aa)
  beta-D-fructose 1,6-bisphosphate = D-glyceraldehyde 3-phosphate + dihydroxyacetone phosphate
- TpiA, Triosephosphate isomerase (COG0149; EC 5.3.1.1): L9O85_RS13960 (WP_050623252.1, 257 aa)
  D-glyceraldehyde 3-phosphate = dihydroxyacetone phosphate
- GapA, Glyceraldehyde-3-phosphate dehydrogenase (COG0057; EC 1.2.1.12): L9O85_RS00180 (WP_050623013.1, 336 aa)
  D-glyceraldehyde 3-phosphate + phosphate + NAD(+) = (2R)-3-phospho-glyceroyl phosphate + NADH + H(+)
- Pgk, 3-phosphoglycerate kinase (COG0126; EC 2.7.2.3): L9O85_RS13965 (WP_256183141.1, 398 aa)
  (2R)-3-phosphoglycerate + ATP = (2R)-3-phospho-glyceroyl phosphate + ADP
- GpmI, Phosphoglycerate mutase, BPG-independent (COG0696; EC 5.4.2.12): L9O85_RS13955 (WP_301578970.1, 504 aa)
  (2R)-2-phosphoglycerate = (2R)-3-phosphoglycerate
- Eno, Enolase (COG0148; EC 4.2.1.11): L9O85_RS13950 (WP_050623254.1, 433 aa)
  (2R)-2-phosphoglycerate = phosphoenolpyruvate + H2O
- PykF, Pyruvate kinase (COG0469; EC 2.7.1.40): L9O85_RS11245 (WP_050623679.1, 480 aa)
  pyruvate + ATP = phosphoenolpyruvate + ADP + H(+)
Not found in this genome: Glk (COG0837), Hxk (COG5026), OxdD (COG2140), Pfk2 (COG4809), Fba1 (COG3588), GpmA (COG0588), ApgM (COG3635)
